Betaine biosynthesis via choline pathway in Ruegeria marisrubri

Class: Amine and polyamine biosynthesis. Proteins placed by automatic annotation (unreviewed entries).

Sub-pathway: betaine aldehyde from choline (cytochrome c reductase route)
Step 1 of 1: choline dehydrogenase (EC 1.1.99.1). Genes: AVO45_10715 (A0A0X3TPI8)
  choline + A = betaine aldehyde + AH2 [RHEA:17433]

Sub-pathway: betaine from betaine aldehyde
Step 1 of 1: betaine-aldehyde dehydrogenase (EC 1.2.1.8). Genes: betB (AVO45_11900, A0A0X3TPY2)
  betaine aldehyde + NAD(+) + H2O = glycine betaine + NADH + 2 H(+) [RHEA:15305]

Not placed at a step:
Other members. Genes: betI (AVO45_10725, A0A0X3TML0)
